AGORA2 Blautia hansenii VPI C7 24 DSM 20583: Citric acid cycle
Organism: Blautia hansenii VPI C7 24 DSM 20583
12 reactions and 9 genes.

1. Citrate Lyase, EC 4.1.3.6
   Citrate → Acetate + Oxaloacetate  (cytosol)
   Genes: 537007.6.peg.969 and 537007.6.peg.970 and 537007.6.peg.971

2. Malate Dehydrogenase, EC 1.1.1.299, 1.1.1.37
   L-malate + Nicotinamide adenine dinucleotide ⇌ proton + Nicotinamide adenine dinucleotide - reduced + Oxaloacetate  (cytosol)
   Genes: 537007.6.205_38.peg

3. Oxaloacetate synthase, reversible, EC 2.3.3.1, 2.3.3.3, 4.1.3.7
   Citrate + Coenzyme A + proton ⇌ Acetyl-CoA + Water + Oxaloacetate  (cytosol)
   Genes: 537007.6.896.peg

4. phosphoenolpyruvate carboxykinase, EC 4.1.1.49
   ATP + Oxaloacetate → ADP + Carbon dioxide + Phosphoenolpyruvate  (cytosol)
   Genes: 537007.6.534_20.peg

5. Isocitrate Dehydrogenase (NADP), EC 1.1.1.42
   Isocitrate + Nicotinamide adenine dinucleotide phosphate → 2-Oxoglutarate + Carbon dioxide + Nicotinamide adenine dinucleotide phosphate - reduced  (cytosol)
   Genes: 537007.6.296_7.peg

6. succinate dehyrdogenase, EC 1.3.99.1
   Flavin adenine dinucleotide reduced + Ubiquinone-8 ⇌ Flavin adenine dinucleotide oxidized + Ubiquinol-8  (cytosol)

7. fumarate reductase, EC 1.3.99.1
   Fumarate + Menaquinol 8 → Menaquinone 8 + Succinate  (cytosol)

8. succinate dehydrogenase, EC 1.3.5.2
   Flavin adenine dinucleotide oxidized + Succinate ⇌ Flavin adenine dinucleotide reduced + Fumarate  (cytosol)

9. fumarate reductase, EC 1.3.99.1
   2-Demethylmenaquinol 8 + Fumarate → 2-Demethylmenaquinone 8 + Succinate  (cytosol)

10. succinate dehydrogenase (irreversible), EC 1.3.5.2
   Ubiquinone-8 + Succinate → Fumarate + Ubiquinol-8  (cytosol)

11. fumarate reductase, EC 1.3.99.1
   Fumarate + Ubiquinol-8 → Ubiquinone-8 + Succinate  (cytosol)

12. Fumarase, EC 4.2.1.2
   Fumarate + Water ⇌ L-malate  (cytosol)
   Genes: 537007.6.peg.977 or 537007.6.peg.978